Organism: Bipolaricaulis sanaerobius (SeqCode). Proteins placed by automatic annotation (unreviewed entries).

Sub-pathway: D-ribose 5-phosphate from D-ribulose 5-phosphate (non-oxidative stage)
Step 1 of 1: ribose-5-phosphate isomerase (EC 5.3.1.6). Genes: rpiA (BARAN1_0095, A0A2X3KZY6)
  aldehydo-D-ribose 5-phosphate = D-ribulose 5-phosphate [RHEA:14657]

Sub-pathway: D-glyceraldehyde 3-phosphate and beta-D-fructose 6-phosphate from D-ribose 5-phosphate and D-xylulose 5-phosphate (non-oxidative stage)
Step 2 of 3: transaldolase (EC 2.2.1.2). Genes: tal (BARAN1_0362, A0A2X3K544)
  D-sedoheptulose 7-phosphate + D-glyceraldehyde 3-phosphate = D-erythrose 4-phosphate + beta-D-fructose 6-phosphate [RHEA:17053]

Pathway: pentose phosphate pathway (carbohydrate degradation) in Bipolaricaulis sanaerobius (SeqCode).
